Organism: Nelumbo nucifera
Source: SacredlotusCyc enzyme list, placed on PMN pathways by enzyme name (computationally predicted pathway/genome database)

Reactions in order:
1. α-D-galactopyranose + ATP => H+ + α-D-galactose 1-phosphate + ADP (EC 2.7.1.6)
   enzyme: galactokinase, encoded by LOC104598734
2. H+ + α-D-galactose 1-phosphate + UTP => UDP-α-D-galactose + diphosphate (EC 2.7.7.10, 2.7.7.64)
   enzyme: UDP-galactose pyrophosphorylase, encoded by LOC104606683, LOC104597685
3. UDP-α-D-galactose <=> UDP-α-D-glucose (EC 5.1.3.2)
   enzyme: UDP-glucose 4-epimerase, encoded by LOC104598734, LOC104613436, LOC104595612, LOC104608755, LOC104606279, LOC104608756

Genes (8): LOC104598734, LOC104606683, LOC104597685, LOC104613436, LOC104595612, LOC104608755, LOC104606279, LOC104608756

This is the pathway D-galactose detoxification

Identifier: PWY-3821
Synonyms: UDP-D-galatose biosynthesis (from D-galactose)
Pathway class: Detoxification
Linked pathways: UDP-α-D-glucose -> UDP-α-D-xylose biosynthesis -> sucrose biosynthesis I (from photosynthesis)
Evidence in the reference record: computational

Summary (from the reference record of this pathway):
Even at low concentrations, free galactose and its derivatives are toxic to plants. This has been shown to be due to the inhibition of incorporation of glucose into cellulose, which in turns results in an inhibition of elongation of growth. However the molecular basis galactose toxicity is unclear. Feeding inhibitory concentrations of external galactose to intact roots is linked to an increase in galactose-1-phosphate but a decrease of UDP-galactose. It was shown that galactose-1-phosphate can act as a competitive inhibitor of UTP:glucose-1-phosphate uridyl transferase thereby inhibiting the formation of UDP-glucose, a precursor of cellulose biosynthesis (note that it was subsequently argued that the concentration of galactose-1-phosphate used in the experiment is unlikely to be physiological [PMID 9225860]. Other studies using galactose-resistant cell lines offered UDP-galactose as the main toxic metabolite (resistant lines were characterized by increased levels of UDP-galactose-4-epimerase). Irrespective of the exact mode of toxicity, plants must exercise a tight control over the levels of free galactose and its phosphorylated derivatives. Although galactose degradation is often understood to occur via the transfer of the UDP moiety of UDP-glucose to galactose-1-phosphate to form UDP-galactose (Leloir pathway, see galactose degradation I (Leloir pathway)), the degradation of galactose has also been shown in plants to occur via the conversion of galactose-1-phosphate to UDP-galactose by an uridyltransferase using UTP as uridine diphosphate source. The uridylation of galactose-1-phosphate is followed by the epimerization of UDP-galactose into UDP-glucose which is thought to play a central role as 'branch point' metabolite (formation of glucose-1-phosphate for energy needs, synthesis of transportable sucrose, or cell-wall synthesis in developing seedlings).
